Pathway: Glycine, serine and threonine metabolism - Lacunisphaera limnophila
KEGG pathway obg00260
Organism: Lacunisphaera limnophila (Prokaryotes > Bacteria > Verrucomicrobiota > Lacunisphaera)
The steps and any description are KEGG's general ones. This genome's genes are matched to them by orthology.
Class: Metabolism > Amino acid metabolism

Threonine biosynthesis, aspartate => homoserine => threonine (module M00018, complete in this genome)
(1) L-Aspartate => 4-Phospho-L-aspartate. ATP + L-Aspartate <=> ADP + 4-Phospho-L-aspartate (R00480, EC 2.7.2.4). Catalysed by aspartate kinase: ask (Verru16b_02769); bifunctional aspartokinase / homoserine dehydrogenase 1: thrA (Verru16b_03461).
(2) 4-Phospho-L-aspartate => L-Aspartate 4-semialdehyde. L-Aspartate 4-semialdehyde + Orthophosphate + NADP+ <=> 4-Phospho-L-aspartate + NADPH + H+ (R02291, EC 1.2.1.11). Catalysed by aspartate-semialdehyde dehydrogenase: asd (Verru16b_03131).
(3) L-Aspartate 4-semialdehyde <=> L-Homoserine. L-Homoserine + NAD+ <=> L-Aspartate 4-semialdehyde + NADH + H+ (R01773, EC 1.1.1.3). Catalysed by bifunctional aspartokinase / homoserine dehydrogenase 1: thrA. Alternatively: L-Homoserine + NADP+ <=> L-Aspartate 4-semialdehyde + NADPH + H+ (R01775, EC 1.1.1.3). Catalysed by bifunctional aspartokinase / homoserine dehydrogenase 1: thrA.
(4) L-Homoserine => O-Phospho-L-homoserine. ATP + L-Homoserine <=> ADP + O-Phospho-L-homoserine (R01771, EC 2.7.1.39). Catalysed by homoserine kinase: thrB (Verru16b_02567).
(5) O-Phospho-L-homoserine => L-Threonine. O-Phospho-L-homoserine + H2O <=> L-Threonine + Orthophosphate (R01466, EC 4.2.3.1). Catalysed by threonine synthase: thrC (Verru16b_02770).

Glycine cleavage system (module M00621, complete in this genome)
(1) Glycine + Lipoylprotein <=> [Protein]-S8-aminomethyldihydrolipoyllysine + CO2 (R03425, EC 1.4.4.2). Catalysed by glycine cleavage system P protein (glycine dehydrogenase): gcvP (Verru16b_00653).
(2) [Protein]-S8-aminomethyldihydrolipoyllysine + Tetrahydrofolate <=> Dihydrolipoylprotein + 5,10-Methylenetetrahydrofolate + Ammonia (R04125, EC 2.1.2.10). Catalysed by glycine cleavage system T protein (aminomethyltransferase): gcvT (Verru16b_02662).
(3) Dihydrolipoylprotein => Lipoylprotein. Dihydrolipoylprotein + NAD+ <=> Lipoylprotein + NADH + H+ (R03815, EC 1.8.1.4). Catalysed by dihydrolipoyl dehydrogenase: lpd_1 (Verru16b_02250), lpd_2 (Verru16b_02356).
(4) From the substrate of step 2: Glycine + Tetrahydrofolate => Ammonia + 5,10-Methylenetetrahydrofolate. Glycine + Tetrahydrofolate + NAD+ <=> 5,10-Methylenetetrahydrofolate + Ammonia + CO2 + NADH + H+ (R01221, EC 1.4.1.27). Catalysed by glycine cleavage system P protein (glycine dehydrogenase): gcvP; dihydrolipoyl dehydrogenase: lpd_1, lpd_2; glycine cleavage system T protein (aminomethyltransferase): gcvT; glycine cleavage system H protein: gcvH (Verru16b_02663).

Serine biosynthesis, glycerate-3P => serine (module M00020, partly present)
(1) 3-Phospho-D-glycerate <=> 3-Phosphonooxypyruvate. 3-Phospho-D-glycerate + NAD+ <=> 3-Phosphonooxypyruvate + NADH + H+ (R01513, EC 1.1.1.95). Catalysed by D-3-phosphoglycerate dehydrogenase / 2-oxoglutarate reductase: serA_4 (Verru16b_02767), serA_5 (Verru16b_03311).
(2) 3-Phosphonooxypyruvate <=> O-Phospho-L-serine. Reaction R04173. No gene is listed for this step.
(3) O-Phospho-L-serine => L-Serine. O-Phospho-L-serine + H2O <=> L-Serine + Orthophosphate (R00582, EC 3.1.3.3). Catalysed by phosphoserine phosphatase: serB (Verru16b_02581).

Further reactions
Glycine <=> L-Serine. 5,10-Methylenetetrahydrofolate + Glycine + H2O <=> Tetrahydrofolate + L-Serine (R00945, EC 2.1.2.1). Catalysed by glycine hydroxymethyltransferase: glyA (Verru16b_01975).
L-Serine => Pyruvate. L-Serine <=> Pyruvate + Ammonia (R00220, EC 4.3.1.19). Catalysed by threonine dehydratase: tdcB_1 (Verru16b_01152).
Glycine <=> L-2-Amino-3-oxobutanoic acid. Acetyl-CoA + Glycine <=> CoA + L-2-Amino-3-oxobutanoic acid (R00371, EC 2.3.1.29). Catalysed by glycine C-acetyltransferase: kbl (Verru16b_03372).
Aminoacetone => Methylglyoxal. Aminoacetone + H2O + Oxygen <=> Methylglyoxal + Ammonia + Hydrogen peroxide (R02529, EC 1.4.3.4). Catalysed by monoamine oxidase: rebO (Verru16b_01010).
L-Threonine => 2-Oxobutanoate. L-Threonine <=> 2-Oxobutanoate + Ammonia (R00996, EC 4.3.1.19). Catalysed by threonine dehydratase: tdcB_1.
L-Threonine => L-2-Amino-3-oxobutanoic acid. L-Threonine + NAD+ <=> L-2-Amino-3-oxobutanoic acid + NADH + H+ (R01465, EC 1.1.1.103). Catalysed by threonine 3-dehydrogenase: tdh (Verru16b_03371).
L-Serine => Phosphatidylserine. CDP-diacylglycerol + L-Serine <=> CMP + Phosphatidylserine (R01800, EC 2.7.8.8). Catalysed by CDP-diacylglycerol---serine O-phosphatidyltransferase: Verru16b_01150.
L-Serine => L-Tryptophan. L-Serine + Indoleglycerol phosphate <=> L-Tryptophan + D-Glyceraldehyde 3-phosphate + H2O (R02722, EC 4.2.1.20). Catalysed by tryptophan synthase alpha chain: trpA (Verru16b_02314); tryptophan synthase beta chain: trpB (Verru16b_02967).
2-Phospho-D-glycerate <=> 3-Phospho-D-glycerate (R01518, EC 5.4.2.12). Catalysed by 2,3-bisphosphoglycerate-independent phosphoglycerate mutase: gpmI (Verru16b_02501).

Modules complete in this genome
Threonine biosynthesis, aspartate => homoserine => threonine (M00018)
Glycine cleavage system (M00621)
